Tepidimonas_charontis (FreilichLab/Supplementary_methanogenesis): Glycine, serine and threonine metabolism
Organism: Tepidimonas charontis
24 reactions and 25 genes.
The model file names no subsystems; reactions are grouped by the subsystem or pathway that their identifiers have in BiGG, VMH, KEGG or MetaCyc, so a group may be only a fragment of its pathway.

1. ATP:(R)-glycerate 3-phosphotransferase, EC 2.7.1.31
   ATP + Glycerate <-> 3-Phosphoglycerate + ADP  (cytosol_0)
   Genes: fig_6666666_941700_peg_2271

2. 3-Phospho-D-glycerate:NAD+ 2-oxidoreductase, EC 1.1.1.95
   3-Phosphoglycerate + NAD <-> H+ + 3-Phosphonooxypyruvate + NADH  (cytosol_0)
   Genes: fig_6666666_941700_peg_471

3. 3-Phosphoserine:2-oxoglutarate aminotransferase, EC 2.6.1.52
   phosphoserine + 2-Oxoglutarate <-> L-Glutamate + 3-Phosphonooxypyruvate  (cytosol_0)
   Genes: fig_6666666_941700_peg_980

4. Creatine amidinohydrolase, EC 3.5.3.3
   H2O + Creatine <-> Sarcosine + Urea  (cytosol_0)
   Genes: fig_6666666_941700_peg_1075

5. L-Homoserine:NAD+ oxidoreductase, EC 1.1.1.3
   L-Homoserine + NAD <-> H+ + L-Aspartate4-semialdehyde + NADH  (cytosol_0)
   Genes: fig_6666666_941700_peg_1562

6. L-Homoserine:NADP+ oxidoreductase, EC 1.1.1.3
   L-Homoserine + NADP <-> H+ + NADPH + L-Aspartate4-semialdehyde  (cytosol_0)
   Genes: fig_6666666_941700_peg_1562

7. L-Arginine:glycine amidinotransferase, EC 2.1.4.1
   Glycine + L-Arginine <-> Ornithine + Glycocyamine  (cytosol_0)
   Genes: fig_6666666_941700_peg_214

8. D Glycerate NAD plus 2 oxidoreductase, EC 1.1.1.26, 1.1.1.29, 1.1.1.81
   Glycerate + NAD <-> H+ + Hydroxypyruvate + NADH  (cytosol_0)
   Genes: fig_6666666_941700_peg_1405

9. D-Glycerate:NADP+ 2-oxidoreductase, EC 1.1.1.79, 1.1.1.81
   Glycerate + NADP <-> H+ + NADPH + Hydroxypyruvate  (cytosol_0)
   Genes: fig_6666666_941700_peg_1405

10. glycine oxygen oxidoreductase deaminating, EC 1.4.3.19, 1.4.3.2, 1.4.3.3
   Glycine + H2O + O2 -> Glyoxalate + NH3 + H2O2  (cytosol_0)
   Genes: fig_6666666_941700_peg_17

11. choline dehydrogenase, EC 1.1.1.1
   NAD + Choline <-> H+ + Betaine aldehyde + NADH  (cytosol_0)
   Genes: fig_6666666_941700_peg_2086

12. rxn12191, EC 1.1.1.-, 1.1.1.1
   NADP + Choline <-> H+ + NADPH + Betaine aldehyde  (cytosol_0)
   Genes: fig_6666666_941700_peg_2086

13. ATP:L-aspartate 4-phosphotransferase, EC 2.7.2.4
   ATP + H+ + L-Aspartate <-> 4-Phospho-L-aspartate + ADP  (cytosol_0)
   Genes: fig_6666666_941700_peg_1332

14. L-Aspartate-4-semialdehyde:NADP+ oxidoreductase (phosphorylating), EC 1.2.1.11
   4-Phospho-L-aspartate + NADPH -> Phosphate + NADP + L-Aspartate4-semialdehyde  (cytosol_0)
   Genes: fig_6666666_941700_peg_2416

15. O phospho L serine phosphohydrolase, EC 3.1.3.3
   H2O + phosphoserine -> H+ + L-Serine + Phosphate  (cytosol_0)
   Genes: fig_6666666_941700_peg_389 or fig_6666666_941700_peg_33

16. 5,10-Methylenetetrahydrofolate:glycine hydroxymethyltransferase, EC 2.1.2.1
   Glycine + H2O + 5-10-Methylenetetrahydrofolate <-> L-Serine + Tetrahydrofolate  (cytosol_0)
   Genes: fig_6666666_941700_peg_2164

17. L serine hydro lyase adding 1 C indol 3 ylglycerol 3 phosphate L tryptophan and glyceraldehyde 3 phosphate forming, EC 4.2.1.20
   L-Serine + Indoleglycerol phosphate -> Glyceraldehyde3-phosphate + H2O + L-Tryptophan  (cytosol_0)
   Genes: fig_6666666_941700_peg_624 or fig_6666666_941700_peg_417 or fig_6666666_941700_peg_416

18. S aminomethyldihydrolipoylprotein 6S tetrahydrofolate aminomethyltransferase ammonia forming, EC 2.1.2.10
   S-Aminomethyldihydrolipoylprotein + Tetrahydrofolate -> 5-10-Methylenetetrahydrofolate + Dihydrolipolprotein + NH3  (cytosol_0)
   Genes: fig_6666666_941700_peg_1853 or fig_6666666_941700_peg_208 or fig_6666666_941700_peg_207

19. dihydrolipoylprotein:NAD+ oxidoreductase, EC 1.8.1.4
   Dihydrolipolprotein + NAD <-> H+ + Lipoylprotein + NADH  (cytosol_0)
   Genes: fig_6666666_941700_peg_208 or fig_6666666_941700_peg_209

20. glycine lipoylprotein oxidoreductase decarboxylating and acceptor aminomethylating, EC 1.4.4.2
   H+ + Glycine + Lipoylprotein -> S-Aminomethyldihydrolipoylprotein + CO2  (cytosol_0)
   Genes: fig_6666666_941700_peg_209

21. ATP:L-homoserine O-phosphotransferase, EC 2.7.1.39
   ATP + L-Homoserine <-> ADP + O-Phospho-L-homoserine  (cytosol_0)
   Genes: fig_6666666_941700_peg_158

22. O phospho L homoserine phosphate lyase adding waterL threonine forming, EC 4.2.3.1, 4.2.99.2
   H2O + O-Phospho-L-homoserine -> H+ + Phosphate + L-Threonine  (cytosol_0)
   Genes: fig_6666666_941700_peg_1563

23. L threonine ammonia lyase 2 oxobutanoate forming, EC 4.3.1.19
   L-Threonine -> 2-Oxobutyrate + NH3  (cytosol_0)
   Genes: fig_6666666_941700_peg_2358 or fig_6666666_941700_peg_2706

24. Succinyl-CoA:glycine C-succinyl-transferase(decarboxylating), EC 2.3.1.37
   H+ + Glycine + Succinyl-CoA -> CO2 + CoA + 5-Aminolevulinate  (cytosol_0)

Genes: fig_6666666_941700_peg_2271, fig_6666666_941700_peg_209, fig_6666666_941700_peg_2358, fig_6666666_941700_peg_2706, fig_6666666_941700_peg_1075, fig_6666666_941700_peg_1562, fig_6666666_941700_peg_2164, fig_6666666_941700_peg_214, fig_6666666_941700_peg_1405, fig_6666666_941700_peg_208, fig_6666666_941700_peg_17, fig_6666666_941700_peg_624, fig_6666666_941700_peg_417, fig_6666666_941700_peg_416, fig_6666666_941700_peg_2086, fig_6666666_941700_peg_2416, fig_6666666_941700_peg_1332, fig_6666666_941700_peg_389, fig_6666666_941700_peg_33, fig_6666666_941700_peg_1563, fig_6666666_941700_peg_980, fig_6666666_941700_peg_158, fig_6666666_941700_peg_471, fig_6666666_941700_peg_1853, fig_6666666_941700_peg_207